Phospholipid metabolism in Bradyrhizobium centrolobii

Class: Lipid metabolism. Proteins placed by automatic annotation (unreviewed entries).

Member: acyl phosphate:glycerol-3-phosphate acyltransferase (EC 2.3.1.275). Genes: plsY (AYJ54_12240, A0A176YTB3), plsY (AYJ54_40465, A0A176Z4N7)
  an acyl phosphate + sn-glycerol 3-phosphate = a 1-acyl-sn-glycero-3-phosphate + phosphate [RHEA:34075]
Member: phosphate acyltransferase (EC 2.3.1.274). Genes: plsX (AYJ54_35680, A0A176Y936)
  a fatty acyl-[ACP] + phosphate = an acyl phosphate + holo-[ACP] [RHEA:42292]
